# Nitrogen metabolism - Arthrobacter sp. PAMC25564
KEGG pathway artp00910
Organism: Arthrobacter sp. PAMC25564 (Prokaryotes > Bacteria > Actinomycetota > Arthrobacter)
The steps and any description are KEGG's general ones. This genome's genes are matched to them by orthology.
Class: Metabolism > Energy metabolism

[Dissimilatory nitrate reduction, nitrate => ammonia (module M00530, complete in this genome)]
(1) Nitrate => Nitrite. Nitrite + Acceptor + H2O <=> Nitrate + Reduced acceptor (R00798, EC 1.7.99.-). Catalysed by assimilatory nitrate reductase electron transfer subunit: E5206_17025; nitrate reductase / nitrite oxidoreductase, alpha subunit: E5206_01655; nitrate reductase / nitrite oxidoreductase, beta subunit: narH (E5206_01650); assimilatory nitrate reductase catalytic subunit: E5206_17020; nitrate reductase gamma subunit: narI (E5206_01640). Alternatively: Nitrate + Hydroquinone <=> Nitrite + Quinone + H2O (R09497, EC 1.7.5.1). Catalysed by nitrate reductase / nitrite oxidoreductase, alpha subunit: E5206_01655; nitrate reductase / nitrite oxidoreductase, beta subunit: narH; nitrate reductase gamma subunit: narI.
(2) Nitrite => Ammonia. Ammonia + 3 NAD+ + 2 H2O <=> Nitrite + 3 NADH + 3 H+ (R00787, EC 1.7.1.15). Catalysed by nitrite reductase (NADH) large subunit: E5206_17080; nitrite reductase (NADH) small subunit: nirD (E5206_17075).

[Further reactions]
* Ammonia => L-Glutamine. ATP + L-Glutamate + Ammonia <=> ADP + Orthophosphate + L-Glutamine (R00253, EC 6.3.1.2). Catalysed by glutamine synthetase: E5206_12440, glnA (E5206_15445), glnA (E5206_15480).
* L-Glutamate <=> Ammonia. L-Glutamate + NAD+ + H2O <=> 2-Oxoglutarate + Ammonia + NADH + H+ (R00243, EC 1.4.1.2). Catalysed by glutamate dehydrogenase: E5206_03665, E5206_08385.
* L-Glutamate <=> Ammonia. L-Glutamate + NADP+ + H2O <=> 2-Oxoglutarate + Ammonia + NADPH + H+ (R00248, EC 1.4.1.13, 1.4.1.4). Catalysed by glutamate dehydrogenase (NADP+): E5206_05755; glutamate synthase (NADPH) large chain: gltB (E5206_14985); glutamate synthase (NADPH) small chain: E5206_14980.
* L-Glutamine => L-Glutamate. 2 L-Glutamate + NADP+ <=> L-Glutamine + 2-Oxoglutarate + NADPH + H+ (R00114, EC 1.4.1.13). Catalysed by glutamate synthase (NADPH) large chain: gltB; glutamate synthase (NADPH) small chain: E5206_14980.
* CO2 => HCO3-. HCO3- + H+ <=> CO2 + H2O (R10092, EC 4.2.1.1). Catalysed by carbonic anhydrase: E5206_17395.
* 2-Nitropropane => Nitrite. Ethylnitronate + Oxygen + Reduced FMN <=> Acetaldehyde + Nitrite + FMN + H2O (R00025, EC 1.13.12.16). Catalysed by nitronate monooxygenase: E5206_07650.

[Other genes on the map]
* E5206_01635: NarK/NasA family nitrate transporter [K02575]
* E5206_17015: MFS transporter [K02575]

[Modules complete in this genome]
* Dissimilatory nitrate reduction, nitrate => ammonia (M00530)
